A KEGG organism pathway
Organism: Candidatus Arsenophonus nilaparvatae HZAU 001
The steps and any description are KEGG's general ones. This genome's genes are matched to them by orthology.
Only part of this genome's gene assignments is listed here.

[Reactions]
  L-Glutamate + L-Cysteine => gamma-L-Glutamyl-L-cysteine. ATP + L-Glutamate + L-Cysteine <=> ADP + Orthophosphate + gamma-L-Glutamyl-L-cysteine (R00894, EC 6.3.2.2). Catalysed by glutamate---cysteine ligase: gshA (WH390_01650).

Name of this pathway: Histidine metabolism - Candidatus Arsenophonus nilaparvatae HZAU 001
KEGG pathway aniv00340
Class: Metabolism > Amino acid metabolism
